Pathway: Pyruvate metabolism - Vigna unguiculata (cowpea)
KEGG pathway vun00620
Organism: Vigna unguiculata (cowpea) (Eukaryotes > Plants > Eudicots > Pea family)
The steps and any description are KEGG's general ones. This genome's genes are matched to them by orthology.
Class: Metabolism > Carbohydrate metabolism

C4-dicarboxylic acid cycle, NADP - malic enzyme type (module M00172, complete in this genome):
(1) Phosphoenolpyruvate => Oxaloacetate. Orthophosphate + Oxaloacetate <=> H2O + Phosphoenolpyruvate + CO2 (R00345, EC 4.1.1.31). Catalysed by phosphoenolpyruvate carboxylase: 114169289, 114169911, 114173162, 114185191, 114186204, 114191463.
(2) Oxaloacetate <=> (S)-Malate. (S)-Malate + NADP+ <=> Oxaloacetate + NADPH + H+ (R00343, EC 1.1.1.82). Catalysed by malate dehydrogenase (NADP+): 114192784.
(3) (S)-Malate <=> Pyruvate + CO2. (S)-Malate + NADP+ <=> Pyruvate + CO2 + NADPH + H+ (R00216, EC 1.1.1.40). Catalysed by malate dehydrogenase (oxaloacetate-decarboxylating)(NADP+): 114162179, 114166152, 114175075, 114182184, 114185352.
(4) Pyruvate <=> Phosphoenolpyruvate. ATP + Pyruvate + Orthophosphate <=> AMP + Phosphoenolpyruvate + Diphosphate (R00206, EC 2.7.9.1). Catalysed by pyruvate, orthophosphate dikinase: 114175936, 114175937.

Pyruvate oxidation, pyruvate => acetyl-CoA (module M00307, complete in this genome):
(1) Pyruvate + Thiamin diphosphate => 2-(alpha-Hydroxyethyl)thiamine diphosphate. Pyruvate + Thiamin diphosphate <=> 2-(alpha-Hydroxyethyl)thiamine diphosphate + CO2 (R00014, EC 1.2.4.1). Catalysed by pyruvate dehydrogenase E1 component subunit alpha: 114164321, 114166848, 114173848, 114178926; pyruvate dehydrogenase E1 component subunit beta: MAB1 (114185513), 114187346.
(2) 2-(alpha-Hydroxyethyl)thiamine diphosphate + Enzyme N6-(lipoyl)lysine <=> [Dihydrolipoyllysine-residue acetyltransferase] S-acetyldihydrolipoyllysine + Thiamin diphosphate (R03270, EC 1.2.4.1). Catalysed by pyruvate dehydrogenase E1 component subunit alpha: 114164321, 114166848, 114173848, 114178926; pyruvate dehydrogenase E1 component subunit beta: MAB1, 114187346.
(3) [Dihydrolipoyllysine-residue acetyltransferase] S-acetyldihydrolipoyllysine <=> Acetyl-CoA + Enzyme N6-(dihydrolipoyl)lysine. Acetyl-CoA + Enzyme N6-(dihydrolipoyl)lysine <=> CoA + [Dihydrolipoyllysine-residue acetyltransferase] S-acetyldihydrolipoyllysine (R02569, EC 2.3.1.12). Catalysed by pyruvate dehydrogenase E2 component (dihydrolipoyllysine-residue acetyltransferase): 114165967, 114174524, LTA3 (114191691), LTA2 (114192308), EMB3003 (114192400), 114194883.
  Alternative to steps 1-3: Pyruvate => Acetyl-CoA. Pyruvate + CoA + NAD+ <=> Acetyl-CoA + CO2 + NADH + H+ (R00209, EC 1.2.1.104). Catalysed by pyruvate dehydrogenase E1 component subunit alpha: 114164321, 114166848, 114173848, 114178926; pyruvate dehydrogenase E1 component subunit beta: MAB1, 114187346; dihydrolipoyl dehydrogenase: 114175599, FLBR (114177839), 114195929; pyruvate dehydrogenase E2 component (dihydrolipoyllysine-residue acetyltransferase): 114165967, 114174524, LTA3, LTA2, EMB3003, 114194883.
(4) Enzyme N6-(dihydrolipoyl)lysine <=> Enzyme N6-(lipoyl)lysine. Enzyme N6-(dihydrolipoyl)lysine + NAD+ <=> Enzyme N6-(lipoyl)lysine + NADH + H+ (R07618, EC 1.8.1.4). Catalysed by dihydrolipoyl dehydrogenase: 114175599, FLBR, 114195929.

Further reactions:
  Oxaloacetate <=> (S)-Malate. (S)-Malate + NAD+ <=> Oxaloacetate + NADH + H+ (R00342, EC 1.1.1.37). Catalysed by malate dehydrogenase: 114166484, 114189998; malate dehydrogenase: 114169610, MDH (114175986), 114178814.
  Phosphoenolpyruvate => Pyruvate. ATP + Pyruvate <=> ADP + Phosphoenolpyruvate (R00200, EC 2.7.1.40). Catalysed by pyruvate kinase: 114163662, PKP3 (114173201), 114177636, 114181745, 114181778, PKP-BETA1 (114182388), 114189621, 114189835, PKP-ALPHA (114191699), 114191732, 114191953, 114192117.
  Acetyl phosphate => Acetate. Acetyl phosphate + H2O <=> Acetate + Orthophosphate (R00317, EC 3.6.1.7). Catalysed by acylphosphatase: 114192108.
  Acetate <=> Acetyl adenylate. ATP + Acetate <=> Diphosphate + Acetyl adenylate (R00316, EC 6.2.1.1). Catalysed by acetyl-CoA synthetase: ACS (114184273); acetate/butyrate---CoA ligase: 114178007, 114186597.
  Acetyl adenylate <=> Acetyl-CoA. Acetyl adenylate + CoA <=> AMP + Acetyl-CoA (R00236, EC 6.2.1.1). Catalysed by acetyl-CoA synthetase: ACS; acetate/butyrate---CoA ligase: 114178007, 114186597.
  Acetyl-CoA => Acetoacetyl-CoA. 2 Acetyl-CoA <=> CoA + Acetoacetyl-CoA (R00238, EC 2.3.1.9). Catalysed by acetyl-CoA C-acetyltransferase: 114175812, ACAT2 (114194242).
  Acetyl-CoA => (S)-Malate. (S)-Malate + CoA <=> Acetyl-CoA + H2O + Glyoxylate (R00472, EC 2.3.3.9). Catalysed by malate synthase: 114176542, 114177473.
  (S)-Malate <=> Pyruvate. (S)-Malate + NAD+ <=> Pyruvate + CO2 + NADH + H+ (R00214, EC 1.1.1.39). Catalysed by malate dehydrogenase (decarboxylating): NAD-ME1 (114166768), 114167293, 114183224.
  Acetyl-CoA => Malonyl-CoA. ATP + Acetyl-CoA + HCO3- <=> ADP + Orthophosphate + Malonyl-CoA (R00742, EC 6.4.1.2). Catalysed by acetyl-CoA carboxylase, biotin carboxylase subunit: CAC2 (114176695); acetyl-CoA carboxylase carboxyl transferase subunit alpha: CAC3 (114184874); acetyl-CoA carboxylase carboxyl transferase subunit beta: accD (13080434); acetyl-CoA carboxylase biotin carboxyl carrier protein: 114180378, 114180965, 114181144, CAC1 (114185296); acetyl-CoA carboxylase / biotin carboxylase 1: 114162879.
  Acetyl-CoA => alpha-Isopropylmalate. alpha-Isopropylmalate + CoA <=> Acetyl-CoA + 3-Methyl-2-oxobutanoic acid + H2O (R01213, EC 2.3.3.13). Catalysed by 2-isopropylmalate synthase: 114178392, 114184477, 114191001.
  (R)-Lactate => Pyruvate. (R)-Lactate + 2 Ferricytochrome c <=> Pyruvate + 2 Ferrocytochrome c + 2 H+ (R00197, EC 1.1.2.4). Catalysed by D-lactate dehydrogenase (cytochrome): 114185869.
  Oxaloacetate <=> Phosphoenolpyruvate. ATP + Oxaloacetate <=> ADP + Phosphoenolpyruvate + CO2 (R00341, EC 4.1.1.49). Catalysed by phosphoenolpyruvate carboxykinase (ATP): 114174245, 114177011.
  Phosphoenolpyruvate => Pyruvate. Nucleoside triphosphate + Pyruvate <=> NDP + Phosphoenolpyruvate (R02320, EC 2.7.1.40). Catalysed by pyruvate kinase: 114163662, PKP3, 114177636, 114181745, 114181778, PKP-BETA1, 114189621, 114189835, PKP-ALPHA, 114191732, 114191953, 114192117.
  (S)-Malate <=> Fumarate. (S)-Malate <=> Fumarate + H2O (R01082, EC 4.2.1.2). Catalysed by fumarate hydratase, class II: 114192469, 114192758.
  (S)-Lactate <=> Pyruvate. (S)-Lactate + NAD+ <=> Pyruvate + NADH + H+ (R00703, EC 1.1.1.27). Catalysed by L-lactate dehydrogenase: 114174313, 114178483.
  Ethanol <=> Acetaldehyde. Ethanol + NADP+ <=> Acetaldehyde + NADPH + H+ (R00746, EC 1.1.1.2). Catalysed by alcohol dehydrogenase (NADP+): 114165104, 114165875, 114166175, 114167114, 114167207, 114167461, 114167471, 114183291, 114185422.
  Acetaldehyde <=> Acetate. Acetaldehyde + NAD+ + H2O <=> Acetate + NADH + H+ (R00710, EC 1.2.1.3). Catalysed by aldehyde dehydrogenase (NAD+): 114162343, 114168619, 114173144, ALDH3F1 (114177158), 114178474, 114179110, 114179122, 114181107, 114184247, ALDH3H1 (114194483); aldehyde dehydrogenase family 7 member A1: ALDH7B4 (114163305).
  Ethanol <=> Acetaldehyde. Ethanol + NAD+ <=> Acetaldehyde + NADH + H+ (R00754, EC 1.1.1.1). Catalysed by alcohol dehydrogenase: 114166261, 114182267, 114183245; S-(hydroxymethyl)glutathione dehydrogenase / alcohol dehydrogenase: 114162918, 114169679, 114187545, 114187869, 114190551, 114195669; alcohol dehydrogenase class-P: ADH1 (114164576), 114164787, 114193351, 114194697.
  (R)-S-Lactoylglutathione => (R)-Lactate. (R)-S-Lactoylglutathione + H2O <=> Glutathione + (R)-Lactate (R01736, EC 3.1.2.6). Catalysed by hydroxyacylglutathione hydrolase: 114162996, GLX2-1 (114168166), 114183734, 114195399.
  Methylglyoxal => (R)-Lactate. (R)-Lactate <=> Methylglyoxal + H2O (R09796, EC 4.2.1.130). Catalysed by D-lactate dehydratase: DJ1D (114187101).
  (R)-S-Lactoylglutathione <=> Methylglyoxal. (R)-S-Lactoylglutathione <=> Glutathione + Methylglyoxal (R02530, EC 4.4.1.5). Catalysed by lactoylglutathione lyase: 114163778, 114170033, 114176201, 114179549, 114181221, 114189066.

Compounds on the reference map, across all species:
Pyruvate; Acetyl-CoA; Acetate; Oxaloacetate; Succinate; Formate; Thiamin diphosphate; Phosphoenolpyruvate; Malonyl-CoA; Acetaldehyde; Fumarate; (S)-Malate; (S)-Lactate; Acetyl phosphate; (R)-Lactate; Acetoacetyl-CoA; (S)-Lactaldehyde; Ethanol; Methylglyoxal; (R)-Lactaldehyde; (R)-2-Hydroxybutane-1,2,4-tricarboxylate; (R)-2-Ethylmalate; alpha-Isopropylmalate; Acetylenedicarboxylate; (R)-S-Lactoylglutathione; 2-Hydroxyethylenedicarboxylate; 2-(alpha-Hydroxyethyl)thiamine diphosphate; Acetyl adenylate; 2-Propylmalate; Enzyme N6-(lipoyl)lysine; Enzyme N6-(dihydrolipoyl)lysine; [Dihydrolipoyllysine-residue acetyltransferase] S-acetyldihydrolipoyllysine

Modules complete in this genome:
  C4-dicarboxylic acid cycle, NADP - malic enzyme type (M00172)
  CAM (Crassulacean acid metabolism), dark (M00168)
  Pyruvate oxidation, pyruvate => acetyl-CoA (M00307)
  CAM (Crassulacean acid metabolism), light (M00169)

Related pathways:
  Glycolysis / Gluconeogenesis; Citrate cycle (TCA cycle); Fatty acid biosynthesis; Alanine, aspartate and glutamate metabolism; Glycine, serine and threonine metabolism; Valine, leucine and isoleucine biosynthesis; Lysine biosynthesis; Glyoxylate and dicarboxylate metabolism; Propanoate metabolism; Butanoate metabolism; Nicotinate and nicotinamide metabolism
